L-kynurenine degradation in Decorospora gaudefroyi

Class: Amino-acid degradation. Proteins placed by automatic annotation (unreviewed entries).

Sub-pathway: L-alanine and anthranilate from L-kynurenine
Step 1 of 1: kynureninase (EC 3.7.1.3). Genes: BNA5 (BDW02DRAFT_566208, A0A6A5KNA4)
  L-kynurenine + H2O = anthranilate + L-alanine + H(+) [RHEA:16813]
  3-hydroxy-L-kynurenine + H2O = 3-hydroxyanthranilate + L-alanine + H(+) [RHEA:25143]
Step 1 of 1: kynureninase (EC 3.7.1.3). Genes: BNA5 (BDW02DRAFT_424898, A0A6A5K812)
  3-hydroxy-L-kynurenine + H2O = 3-hydroxyanthranilate + L-alanine + H(+) [RHEA:25143]
  L-kynurenine + H2O = anthranilate + L-alanine + H(+) [RHEA:16813]
